Ighv1-43
Organism: Mus musculus (translated from human by orthology)
Evidence: text mining, prediction, high-throughput screens or automatic expansion of pathway diagrams; not curated as such by hand
Identifier: A0A0A6YXN5

Text-mined or predicted regulation:
1. Runx1 regulates transcription of Ighv1-43 [PAZAR, DoRothEA confidence D; PMID 20019798]
2. Transcription factors without a cited paper, each regulates transcription of Ighv1-43: Ctcf, Egr1, Ets1, Foxa1, Tal1, Tfap2c [PAZAR, DoRothEA confidence D]